# Folate biosynthesis - Neorhizobium petrolearium
KEGG pathway npm00790
Organism: Neorhizobium petrolearium (Prokaryotes > Bacteria > Alphaproteobacteria > Neorhizobium)
Projected from a reference pathway through KEGG orthologs, so not all of it need apply to this organism.
Class: Metabolism > Metabolism of cofactors and vitamins

Tetrahydrofolate biosynthesis, GTP => THF (module M00126, complete in this genome)
1) GTP => Formamidopyrimidine nucleoside triphosphate. GTP + H2O <=> Formamidopyrimidine nucleoside triphosphate (R00428, EC 3.5.4.16). Catalysed by GTP cyclohydrolase IA: folE (QEO92_10080).
2) Formamidopyrimidine nucleoside triphosphate => 2,5-Diaminopyrimidine nucleoside triphosphate. Formamidopyrimidine nucleoside triphosphate + H2O <=> 2,5-Diaminopyrimidine nucleoside triphosphate + Formate (R05046, EC 3.5.4.16). Catalysed by GTP cyclohydrolase IA: folE.
3) 2,5-Diaminopyrimidine nucleoside triphosphate <=> 2,5-Diamino-6-(5'-triphosphoryl-3',4'-trihydroxy-2'-oxopentyl)-amino-4-oxopyrimidine (R05048, EC 3.5.4.16). Catalysed by GTP cyclohydrolase IA: folE.
4) 2,5-Diamino-6-(5'-triphosphoryl-3',4'-trihydroxy-2'-oxopentyl)-amino-4-oxopyrimidine => 7,8-Dihydroneopterin 3'-triphosphate. 7,8-Dihydroneopterin 3'-triphosphate + H2O <=> 2,5-Diamino-6-(5'-triphosphoryl-3',4'-trihydroxy-2'-oxopentyl)-amino-4-oxopyrimidine (R04639, EC 3.5.4.16). Catalysed by GTP cyclohydrolase IA: folE.
5) 7,8-Dihydroneopterin 3'-triphosphate => Dihydroneopterin phosphate. Reaction R04638. No gene is listed for this step.
6) Dihydroneopterin phosphate => 7,8-Dihydroneopterin. Reaction R04621. No gene is listed for this step.
  Alternative to steps 5-6: 7,8-Dihydroneopterin 3'-triphosphate => 7,8-Dihydroneopterin. 7,8-Dihydroneopterin 3'-triphosphate + 3 H2O <=> 7,8-Dihydroneopterin + 3 Orthophosphate (R04620, EC 3.1.3.1). Catalysed by alkaline phosphatase: QEO92_25500; alkaline phosphatase D: QEO92_25005.
7) 7,8-Dihydroneopterin => 6-(Hydroxymethyl)-7,8-dihydropterin. 7,8-Dihydroneopterin <=> Glycolaldehyde + 6-(Hydroxymethyl)-7,8-dihydropterin (R03504, EC 4.1.2.25). Catalysed by 7,8-dihydroneopterin aldolase/epimerase/oxygenase: folB (QEO92_09340).
8) 6-(Hydroxymethyl)-7,8-dihydropterin => 6-Hydroxymethyl-7,8-dihydropterin diphosphate. ATP + 6-(Hydroxymethyl)-7,8-dihydropterin <=> AMP + 6-Hydroxymethyl-7,8-dihydropterin diphosphate (R03503, EC 2.7.6.3). Catalysed by 2-amino-4-hydroxy-6-hydroxymethyldihydropteridine diphosphokinase: folK (QEO92_09345).
9) From the product of step 7: 6-(Hydroxymethyl)-7,8-dihydropterin => Dihydropteroate. 6-(Hydroxymethyl)-7,8-dihydropterin + 4-Aminobenzoate <=> Dihydropteroate + H2O (R03066, EC 2.5.1.15). Catalysed by dihydropteroate synthase: folP (QEO92_09335).
10) From the product of step 8: 6-Hydroxymethyl-7,8-dihydropterin diphosphate => Dihydropteroate. 6-Hydroxymethyl-7,8-dihydropterin diphosphate + 4-Aminobenzoate <=> Diphosphate + Dihydropteroate (R03067, EC 2.5.1.15). Catalysed by dihydropteroate synthase: folP.
11) Dihydropteroate => Dihydrofolate. ATP + Dihydropteroate + L-Glutamate <=> ADP + Orthophosphate + Dihydrofolate (R02237, EC 6.3.2.12, 6.3.2.17). Catalysed by dihydrofolate synthase / folylpolyglutamate synthase: QEO92_23695.
12) Dihydrofolate <=> Tetrahydrofolate. Tetrahydrofolate + NAD+ <=> Dihydrofolate + NADH + H+ (R00936, EC 1.5.1.3). Catalysed by dihydrofolate reductase: QEO92_10900. Alternatively: Tetrahydrofolate + NADP+ <=> Dihydrofolate + NADPH + H+ (R00939, EC 1.5.1.3). Catalysed by dihydrofolate reductase: QEO92_10900.

Molybdenum cofactor biosynthesis, GTP => molybdenum cofactor (module M00880, complete in this genome)
1) GTP => (8S)-3',8-Cyclo-7,8-dihydroguanosine 5'-triphosphate. GTP + S-Adenosyl-L-methionine + Reduced acceptor <=> (8S)-3',8-Cyclo-7,8-dihydroguanosine 5'-triphosphate + 5'-Deoxyadenosine + L-Methionine + Acceptor (R09394, EC 4.1.99.22). Catalysed by GTP 3',8-cyclase: moaA (QEO92_09185).
2) (8S)-3',8-Cyclo-7,8-dihydroguanosine 5'-triphosphate => Precursor Z. (8S)-3',8-Cyclo-7,8-dihydroguanosine 5'-triphosphate + H2O <=> Precursor Z + Diphosphate (R11372, EC 4.6.1.17). Catalysed by cyclic pyranopterin monophosphate synthase: moaC (QEO92_09955).
3) Precursor Z => Molybdopterin. Precursor Z + 2 Thiocarboxy-[sulfur-carrier protein] <=> Molybdopterin + 2 Sulfur-carrier protein (R09395, EC 2.8.1.12). Catalysed by molybdopterin synthase catalytic subunit: QEO92_05095.
4) Molybdopterin => Adenylated molybdopterin. ATP + Molybdopterin <=> Diphosphate + Adenylated molybdopterin (R09726, EC 2.7.7.75). Catalysed by molybdopterin adenylyltransferase: moaB (QEO92_02405).
5) Adenylated molybdopterin => Molybdoenzyme molybdenum cofactor. Adenylated molybdopterin + Molybdate <=> Molybdoenzyme molybdenum cofactor + AMP + H2O (R09735, EC 2.10.1.1). Catalysed by molybdopterin molybdotransferase: QEO92_09960.

PreQ1 biosynthesis, GTP => 7-Aminomethyl-7-deazaguanine (module M00988, partly present)
1) GTP => Formamidopyrimidine nucleoside triphosphate. Reaction R00428 (folE), as in step 1 of module M00126.
2) Formamidopyrimidine nucleoside triphosphate => 2,5-Diaminopyrimidine nucleoside triphosphate. Reaction R05046 (folE), as in step 2 of module M00126.
3) 2,5-Diaminopyrimidine nucleoside triphosphate => 2,5-Diamino-6-(5'-triphosphoryl-3',4'-trihydroxy-2'-oxopentyl)-amino-4-oxopyrimidine. Reaction R05048 (folE), as in step 3 of module M00126.
4) 2,5-Diamino-6-(5'-triphosphoryl-3',4'-trihydroxy-2'-oxopentyl)-amino-4-oxopyrimidine => 7,8-Dihydroneopterin 3'-triphosphate. Reaction R04639 (folE), as in step 4 of module M00126.
5) 7,8-Dihydroneopterin 3'-triphosphate => 6-Carboxy-5,6,7,8-tetrahydropterin. Reaction R09959. No gene is listed for this step.
6) 6-Carboxy-5,6,7,8-tetrahydropterin => 7-Carboxy-7-carbaguanine. Reaction R10002. No gene is listed for this step.
7) 7-Carboxy-7-carbaguanine => 7-Cyano-7-carbaguanine. 2 ATP + Ammonia + 7-Carboxy-7-carbaguanine <=> 2 AMP + 2 Diphosphate + 7-Cyano-7-carbaguanine (R09978, EC 6.3.4.20). Catalysed by 7-cyano-7-deazaguanine synthase: queC (QEO92_16735), QEO92_27955.
8) 7-Cyano-7-carbaguanine => 7-Aminomethyl-7-carbaguanine. 7-Aminomethyl-7-carbaguanine + 2 NADP+ <=> 7-Cyano-7-carbaguanine + 2 NADPH + 2 H+ (R07605, EC 1.7.1.13). Catalysed by 7-cyano-7-deazaguanine reductase: queF (QEO92_12770).

Further reactions
  GTP => 2,5-Diamino-6-(5-phospho-D-ribosylamino)pyrimidin-4(3H)-one. GTP + 4 H2O <=> Formate + 2,5-Diamino-6-(5-phospho-D-ribosylamino)pyrimidin-4(3H)-one + 2 Orthophosphate (R00425, EC 3.5.4.25). Catalysed by 3,4-dihydroxy 2-butanone 4-phosphate synthase / GTP cyclohydrolase II: ribB (QEO92_02800).
  7,8-Dihydroneopterin => 7,8-Dihydroxanthopterin. 7,8-Dihydroneopterin + Oxygen <=> 7,8-Dihydroxanthopterin + Formate + Glycolaldehyde (R11037, EC 1.13.11.81). Catalysed by 7,8-dihydroneopterin aldolase/epimerase/oxygenase: folB.
  7,8-Dihydroneopterin <=> 7,8-Dihydromonapterin (R11073, EC 5.1.99.8). Catalysed by 7,8-dihydroneopterin aldolase/epimerase/oxygenase: folB.
  Dihydrofolate <=> Folate. Dihydrofolate + NAD+ <=> Folate + NADH + H+ (R02235, EC 1.5.1.3). Catalysed by dihydrofolate reductase: QEO92_10900.
  Folate => Tetrahydrofolate. Tetrahydrofolate + 2 NAD+ <=> Folate + 2 NADH + 2 H+ (R00937, EC 1.5.1.3). Catalysed by dihydrofolate reductase: QEO92_10900.
  Tetrahydrofolate <=> THF-L-glutamate. ATP + Tetrahydrofolate + L-Glutamate <=> ADP + Orthophosphate + THF-L-glutamate (R00942, EC 6.3.2.17). Catalysed by dihydrofolate synthase / folylpolyglutamate synthase: QEO92_23695.
  Folate => Tetrahydrofolate. Tetrahydrofolate + 2 NADP+ <=> Folate + 2 NADPH + 2 H+ (R00940, EC 1.5.1.3). Catalysed by dihydrofolate reductase: QEO92_10900.
  Dihydrofolate <=> Folate. Dihydrofolate + NADP+ <=> Folate + NADPH + H+ (R02236, EC 1.5.1.3). Catalysed by dihydrofolate reductase: QEO92_10900.
  Tetrahydrobiopterin => 4a-Hydroxytetrahydrobiopterin. L-Phenylalanine + Tetrahydrobiopterin + Oxygen <=> L-Tyrosine + 4a-Hydroxytetrahydrobiopterin (R07211, EC 1.14.16.1). Catalysed by phenylalanine-4-hydroxylase: QEO92_05490.
  4a-Hydroxytetrahydrobiopterin => Dihydrobiopterin. 4a-Hydroxytetrahydrobiopterin <=> Dihydrobiopterin + H2O (R04734, EC 4.2.1.96). Catalysed by 4a-hydroxytetrahydrobiopterin dehydratase: QEO92_19200.
  7,8-Dihydrobiopterin => Tetrahydrobiopterin. Tetrahydrobiopterin + NADP+ <=> 7,8-Dihydrobiopterin + NADPH + H+ (R11765, EC 1.5.1.3). Catalysed by dihydrofolate reductase: QEO92_10900.
  Molybdoenzyme molybdenum cofactor => Guanylyl molybdenum cofactor. Molybdoenzyme molybdenum cofactor + GTP <=> Guanylyl molybdenum cofactor + Diphosphate (R11581, EC 2.7.7.77). Catalysed by molybdenum cofactor guanylyltransferase: mobA (QEO92_09145).
  Molybdoenzyme molybdenum cofactor => Cytidylyl molybdenum cofactor. Molybdoenzyme molybdenum cofactor + CTP <=> Cytidylyl molybdenum cofactor + Diphosphate (R11582, EC 2.7.7.76). Catalysed by molybdenum cofactor cytidylyltransferase: QEO92_09530.
  Chorismate => 4-Amino-4-deoxychorismate. Chorismate + L-Glutamine <=> 4-Amino-4-deoxychorismate + L-Glutamate (R01716, EC 2.6.1.85). Catalysed by para-aminobenzoate synthetase component I: QEO92_16690.
  4-Amino-4-deoxychorismate => 4-Aminobenzoate. 4-Amino-4-deoxychorismate <=> 4-Aminobenzoate + Pyruvate (R05553, EC 4.1.3.38). Catalysed by 4-amino-4-deoxychorismate lyase: QEO92_16695.
  5,6,7,8-Tetrahydromethanopterin => Tetrahydrosarcinapterin. ATP + 5,6,7,8-Tetrahydromethanopterin + L-Glutamate <=> ADP + Orthophosphate + Tetrahydrosarcinapterin (R09594, EC 6.3.2.33). Catalysed by tetrahydromethanopterin:alpha-L-glutamate ligase: QEO92_19225.
  7,8-Dihydromethanopterin => 5,6,7,8-Tetrahydromethanopterin. 5,6,7,8-Tetrahydromethanopterin + Acceptor <=> 7,8-Dihydromethanopterin + Reduced acceptor (R10802, EC 1.5.99.15). Catalysed by dihydromethanopterin reductase (acceptor): QEO92_19260.
  5-Phospho-alpha-D-ribose 1-diphosphate + 4-Hydroxybenzoate => 4-(beta-D-Ribofuranosyl)phenol 5'-phosphate. 5-Phospho-alpha-D-ribose 1-diphosphate + 4-Hydroxybenzoate <=> 4-(beta-D-Ribofuranosyl)phenol 5'-phosphate + CO2 + Diphosphate (R11102, EC 2.4.2.54). Catalysed by beta-ribofuranosylaminobenzene 5'-phosphate synthase: QEO92_19205.
  THF-polyglutamate <=> THF-polyglutamate. ATP + THF-polyglutamate(n) + L-Glutamate <=> ADP + Orthophosphate + THF-polyglutamate(n+1) (R04241, EC 6.3.2.17). Catalysed by dihydrofolate synthase / folylpolyglutamate synthase: QEO92_23695.

Compounds on the reference map, across all species
GTP; Tetrahydrofolate; 5-Phospho-alpha-D-ribose 1-diphosphate; 4-Hydroxybenzoate; Chorismate; Glycolaldehyde; Dihydrobiopterin; Tetrahydrobiopterin; Dihydrofolate; Folate; 4-Aminobenzoate; Sepiapterin; Dihydropteroate; 5,6,7,8-Tetrahydromethanopterin; 6-(Hydroxymethyl)-7,8-dihydropterin; 2,5-Diamino-6-(5-phospho-D-ribosylamino)pyrimidin-4(3H)-one; Pyrimidodiazepine; 7,8-Dihydrobiopterin; THF-polyglutamate; 6-Pyruvoyltetrahydropterin; 6-Lactoyl-5,6,7,8-tetrahydropterin; 6-Hydroxymethyl-7,8-dihydropterin diphosphate; 7,8-Dihydroneopterin; 7,8-Dihydroneopterin 3'-triphosphate; Formamidopyrimidine nucleoside triphosphate; 2,5-Diaminopyrimidine nucleoside triphosphate; Molybdopterin; Dihydroneopterin phosphate; Neopterin; 7,8-Dihydromethanopterin; 2,5-Diamino-6-(5'-triphosphoryl-3',4'-trihydroxy-2'-oxopentyl)-amino-4-oxopyrimidine; Biopterin; THF-L-glutamate; 4-Amino-4-deoxychorismate; 4a-Hydroxytetrahydrobiopterin; 7-Cyano-7-carbaguanine; 7-Aminomethyl-7-carbaguanine; Molybdoenzyme molybdenum cofactor; Precursor Z; Tetrahydrosarcinapterin; Adenylated molybdopterin; Guanylyl molybdenum cofactor; 6-Carboxy-5,6,7,8-tetrahydropterin; 7-Carboxy-7-carbaguanine; L-threo-Tetrahydrobiopterin; 4-(beta-D-Ribofuranosyl)aniline 5'-phosphate; N-[(7,8-Dihydropterin-6-yl)methyl]-4-(beta-D-ribofuranosyl)aniline 5'-phosphate; 7,8-Dihydroneopterin 2'-phosphate; 7,8-Dihydroneopterin 2',3'-cyclic phosphate; 5,6,7,8-Tetrahydromonapterin; 7,8-Dihydromonapterin; 7,8-Dihydroxanthopterin; 7,8-Dihydromonapterin 3'-triphosphate; 4-(beta-D-Ribofuranosyl)phenol 5'-phosphate; (8S)-3',8-Cyclo-7,8-dihydroguanosine 5'-triphosphate; Cytidylyl molybdenum cofactor; Thio-molybdenum cofactor; 6-(1'-Hydroxy-2'-oxopropyl)-tetrahydropterin

Modules complete in this genome
  Tetrahydrofolate biosynthesis, GTP => THF (M00126)
  Molybdenum cofactor biosynthesis, GTP => molybdenum cofactor (M00880)

Related pathways
  Purine metabolism; Benzoate degradation; Phenylalanine, tyrosine and tryptophan biosynthesis; One carbon pool by folate; Methane metabolism
